scopoletin biosynthesis

Organism: Linum usitatissimum
Source: FlaxCyc enzyme list, placed on PMN pathways by enzyme name (computationally predicted pathway/genome database)

Identifier: PWY-6792
Pathway class: Coumarins Biosynthesis
Linked pathways: (E)-caffeoyl-CoA -> phenylpropanoid biosynthesis
Evidence in the reference record: experimental
References: PMID 18547395

Summary (from the reference record of this pathway):
Scopoletin (7-hydroxy-6-methoxy coumarin) is a hydroxycoumarin. It is found in a number of plant species including Arabidopsis, cassava, sweet potato, sunflower, cotton and tobacco [PMID 19004461, 18547395]. Scopoletin is thought to be involved in plant defense responses. In tobacco, accumulation of scopoletin was shown to strongly correlate with tobacco mosaic virus-induced localized acquired resistance [PMID 12060240]. Scopoletin was indicated to have many pharmacological effects as well, such as antidepressant [PMID 20599906], anti-arthritic [PMID 21078410], anti-gastro-esophageal inflammatory [PMID 21163341], potential in ameliorate insulin resistance [PMID 20886413], and potential in treatment of hypertriglyceridemia [PMID 17786283]. In addition, it was also shown to have antitermite activity [PMID 20563628]. The biosynthesis pathway leading to scopoletin in plants is still largely unclear. Genetic and biochemical evidence in Arabidopsis supports that, in this plant, scopoletin is derived from feruloyl-CoA, not ferulate [PMID 18547395] as previously thought. A 2-oxoglutarate-dependent dioxygenase is responsible for the ortho-hydroxylation of feruloyl-CoA, an important branch point from lignin biosynthesis. Ortho-hydroxylation of the feruloyl-CoA aromatic ring is followed by trans-cis isomerization of the side chain, and subsequent lactonization to close the ring and yield scopoletin. The mechanism of the E-Z isomerization step in the biosynthesis of coumarins varies between genera or even species, for being either light-dependent photoisomerization or light-independent enzyme catalyzed isomerization [PMID 19004461]. It is not clear what mechanism is involved in the above depicted scopoletin biosynthesis pathway in Arabidopsis.

Reaction steps:
1. S-adenosyl-L-methionine + (E)-caffeoyl-CoA => H+ + feruloyl-CoA + S-adenosyl-L-homocysteine (EC 2.1.1.104; CAFFEOYL-COA-O-METHYLTRANSFERASE-RXN)
   enzyme: caffeoyl-CoA O-methyltransferase, encoded by LUS10036339.G, LUS10014074.G, LUS10027888.G, LUS10012913.G, LUS10002837.G, LUS10021804.G, LUS10010276.G, LUS10034584.G, LUS10019841.G, LUS10009484.G
2. feruloyl-CoA + 2-oxoglutarate + dioxygen => 6'-hydroxyferuloyl-CoA + succinate + CO2 (EC 1.14.11; RXN-12349)
   enzyme: 4-feruloyl 2-hydroxylase, encoded by LUS10026801.G, LUS10020847.G, LUS10020850.G, LUS10036082.G, LUS10033524.G, LUS10021002.G
3. 6'-hydroxyferuloyl-CoA => scopoletin + coenzyme A (RXN-12350; spontaneous)

Genes (16): LUS10036339.G, LUS10014074.G, LUS10027888.G, LUS10012913.G, LUS10002837.G, LUS10021804.G, LUS10010276.G, LUS10034584.G, LUS10019841.G, LUS10009484.G, LUS10026801.G, LUS10020847.G, LUS10020850.G, LUS10036082.G, LUS10033524.G, LUS10021002.G
